Organism: Candidatus Kinetoplastidibacterium blastocrithidiae TCC012E. Proteins placed by automatic annotation (unreviewed entries).

Sub-pathway: menaquinol from 1,4-dihydroxy-2-naphthoate
Step 2 of 2: demethylmenaquinone methyltransferase (EC 2.1.1.163); 2-methoxy-6-polyprenyl-1,4-benzoquinol methylase (EC 2.1.1.201). Genes: ubiE (BCUE_0280, M1LVD4)
  a 2-demethylmenaquinol + S-adenosyl-L-methionine = a menaquinol + S-adenosyl-L-homocysteine + H(+) [RHEA:42640]
  a 2-methoxy-6-(all-trans-polyprenyl)benzene-1,4-diol + S-adenosyl-L-methionine = a 5-methoxy-2-methyl-3-(all-trans-polyprenyl)benzene-1,4-diol + S-adenosyl-L-homocysteine + H(+) [RHEA:28286]

Pathway: menaquinone biosynthesis (quinol/quinone metabolism) in Candidatus Kinetoplastidibacterium blastocrithidiae TCC012E.
